Cell cycle organisation > cell cycle control > cyclin-dependent regulation > cyclin activities > cyclin (CYCJ)
Quercus lobata, MapMan bin assignment (PLAZA 5.0)

Identifier: 13.1.1.1.6
Parent bin: Cell cycle organisation > cell cycle control > cyclin-dependent regulation > cyclin activities

Genes assigned to this bin (1):
- QL03p039135
